One subsystem of AGORA2 Acaricomes phytoseiuli DSM 14247, a genome-scale metabolic model of Acaricomes phytoseiuli DSM 14247, version 2.01: 144 reactions and 17 genes.

1. 2-methylpropionyl-ACPmalonyl-[acyl-carrier-protein] C-acyltransferase (decarboxylating), EC 2.3.1.41
   2-methylpropionyl-ACP,isobutyryl-ACP + H+ + Malonyl-[acyl-carrier protein] => 4-methyl-3-oxo-pentanoyl-ACP + acyl carrier protein + CO2  (cytosol)
   Genes: C501_RS0101465 and C501_RS0101455

2. 4-methyl-3-oxo-pentanoyl-ACPNADP+ oxidoreductase, EC 1.1.1.100
   4-methyl-3-oxo-pentanoyl-ACP + H+ + NADPH <=> 4-methyl-3-hydroxy-pentanoyl-ACP + NADP+  (cytosol)
   Genes: C501_RS13840 or C501_RS13155 or C501_RS0100570 or C501_RS0102455 or C501_RS0102570

3. 3-methylbutanoyl-ACPmalonyl-[acyl-carrier-protein] C-acyltransferase (decarboxylating), EC 2.3.1.41
   3-methylbutanoyl-ACP,isovaleryl-ACP + H+ + Malonyl-[acyl-carrier protein] => 5-methyl-3-oxo-hexanoyl-ACP + acyl carrier protein + CO2  (cytosol)
   Genes: C501_RS0101455 and C501_RS0101465

4. 5-methyl-3-oxo-hexanoyl-ACPNADP+ oxidoreductase, EC 1.1.1.100
   5-methyl-3-oxo-hexanoyl-ACP + H+ + NADPH <=> 5-methyl-3-hydroxy-hexanoyl-ACP + NADP+  (cytosol)
   Genes: C501_RS0102570 or C501_RS0102455 or C501_RS0100570 or C501_RS13155 or C501_RS13840

5. 5-methyl-3-hydroxy-hexanoyl-ACP hydro-lyase, EC 4.2.1.59
   5-methyl-3-hydroxy-hexanoyl-ACP => 5-methyl-trans-hex-2-enoyl-ACP + H2O  (cytosol)

6. 5mthex2eACP[c][e]:nad[c]P+ oxidoreductase (A-specific), EC 1.3.1.10
   5-methyl-trans-hex-2-enoyl-ACP + H+ + NADPH => 5-methyl-hexanoyl-ACP + NADP+  (cytosol)
   Genes: C501_RS0102460

7. 5-methyl-hexanoyl-ACPmalonyl-[acyl-carrier-protein] C-acyltransferase (decarboxylating), EC 2.3.1.41
   5-methyl-hexanoyl-ACP + H+ + Malonyl-[acyl-carrier protein] => 7-methyl-3-oxo-octanoyl-ACP + acyl carrier protein + CO2  (cytosol)
   Genes: C501_RS0101455 and C501_RS0101465

8. 7-methyl-3-oxo-octanoyl-ACPNADP+ oxidoreductase, EC 1.1.1.100
   7-methyl-3-oxo-octanoyl-ACP + H+ + NADPH <=> 7-methyl-3-hydroxy-octanoyl-ACP + NADP+  (cytosol)
   Genes: C501_RS13155 or C501_RS13840 or C501_RS0100570 or C501_RS0102570 or C501_RS0102455

9. 7-methyl-3-hydroxy-octanoyl-ACP hydro-lyase, EC 4.2.1.59
   7-methyl-3-hydroxy-octanoyl-ACP => 7-methyl-trans-oct-2-enoyl-ACP + H2O  (cytosol)

10. 7mtoct2eACP[c][e]:nad[c]P+ oxidoreductase (A-specific), EC 1.3.1.10
   7-methyl-trans-oct-2-enoyl-ACP + H+ + NADPH => 7-methyl-octanoyl-ACP + NADP+  (cytosol)
   Genes: C501_RS0102460

11. 7-methyl-octanoyl-ACPmalonyl-[acyl-carrier-protein] C-acyltransferase (decarboxylating), EC 2.3.1.41
   7-methyl-octanoyl-ACP + H+ + Malonyl-[acyl-carrier protein] => 9-methyl-3-oxo-decanoyl-ACP + acyl carrier protein + CO2  (cytosol)
   Genes: C501_RS0101455 and C501_RS0101465

12. 9-methyl-3-oxo-decanoyl-ACPNADP+ oxidoreductase, EC 1.1.1.100
   9-methyl-3-oxo-decanoyl-ACP + H+ + NADPH <=> 9-methyl-3-hydroxy-decanoyl-ACP + NADP+  (cytosol)
   Genes: C501_RS13840 or C501_RS13155 or C501_RS0100570 or C501_RS0102570 or C501_RS0102455

13. 9-methyl-3-hydroxy-decanoyl-ACP hydro-lyase, EC 4.2.1.59
   9-methyl-3-hydroxy-decanoyl-ACP => 9-methyl-trans-dec-2-enoyl-ACP + H2O  (cytosol)

14. 9mtdec2eACP[c][e]:nad[c]P+ oxidoreductase (A-specific, EC 1.3.1.10
   9-methyl-trans-dec-2-enoyl-ACP + H+ + NADPH => 9-methyl-decanoyl-ACP + NADP+  (cytosol)
   Genes: C501_RS0102460

15. 9-methyl-decanoyl-ACPmalonyl-[acyl-carrier-protein] C-acyltransferase (decarboxylating), EC 2.3.1.41
   9-methyl-decanoyl-ACP + H+ + Malonyl-[acyl-carrier protein] => 11-methyl-3-oxo-dodecanoyl-ACP + acyl carrier protein + CO2  (cytosol)
   Genes: C501_RS0101455 and C501_RS0101465

16. 11-methyl-3-oxo-dodecanoyl-ACPNADP+ oxidoreductase, EC 1.1.1.100
   11-methyl-3-oxo-dodecanoyl-ACP + H+ + NADPH <=> 11-methyl-3-hydroxy-dodecanoyl-ACP + NADP+  (cytosol)
   Genes: C501_RS0102570 or C501_RS0102455 or C501_RS13840 or C501_RS13155 or C501_RS0100570

17. 11-methyl-3-hydroxy-dodecanoyl-ACP hydro-lyase, EC 4.2.1.59
   11-methyl-3-hydroxy-dodecanoyl-ACP => 11-methyl-trans-dodec-2-enoyl-ACP + H2O  (cytosol)

18. 11mtddec2eACP[c][e]:nad[c]P+ oxidoreductase (A-specific), EC 1.3.1.10
   11-methyl-trans-dodec-2-enoyl-ACP + H+ + NADPH => 11-methyl-dodecanoyl-ACP + NADP+  (cytosol)
   Genes: C501_RS0102460

19. 11-methyl-dodecanoyl-ACPmalonyl-[acyl-carrier-protein] C-acyltransferase (decarboxylating), EC 2.3.1.41
   11-methyl-dodecanoyl-ACP + H+ + Malonyl-[acyl-carrier protein] => 13-methyl-3-oxo-tetra-decanoyl-ACP + acyl carrier protein + CO2  (cytosol)
   Genes: C501_RS0101455 and C501_RS0101465

20. 13-methyl-3-oxo-tetra-decanoyl-ACPNADP+ oxidoreductase, EC 1.1.1.100
   13-methyl-3-oxo-tetra-decanoyl-ACP + H+ + NADPH <=> 13-methyl-3-hydroxy-tetra-decanoyl-ACP + NADP+  (cytosol)
   Genes: C501_RS0102570 or C501_RS0102455 or C501_RS13155 or C501_RS13840 or C501_RS0100570

21. 13-methyl-3-hydroxy-tetra-decanoyl-ACP hydro-lyase, EC 4.2.1.59
   13-methyl-3-hydroxy-tetra-decanoyl-ACP => 13-methyl-trans-tetra-dec-2-enoyl-ACP + H2O  (cytosol)

22. 13mtmrs2eACP[c][e]:nad[c]P+ oxidoreductase (A-specific), EC 1.3.1.10
   13-methyl-trans-tetra-dec-2-enoyl-ACP + H+ + NADPH => 13-methyl-tetra-decanoyl-ACP + NADP+  (cytosol)
   Genes: C501_RS0102460

23. 13-methyl-tetra-decanoyl-ACPmalonyl-[acyl-carrier-protein] C-acyltransferase (decarboxylating), EC 2.3.1.41
   13-methyl-tetra-decanoyl-ACP + H+ + Malonyl-[acyl-carrier protein] => 15-methyl-3-oxo-hexa-decanoyl-ACP + acyl carrier protein + CO2  (cytosol)
   Genes: C501_RS0101455 and C501_RS0101465

24. 15-methyl-3-oxo-hexa-decanoyl-ACPNADP+ oxidoreductase, EC 1.1.1.100
   15-methyl-3-oxo-hexa-decanoyl-ACP + H+ + NADPH <=> 15-methyl-3-hydroxy-hexa-decanoyl-ACP + NADP+  (cytosol)
   Genes: C501_RS0100570 or C501_RS13840 or C501_RS13155 or C501_RS0102455 or C501_RS0102570

25. 15-methyl-3-hydroxy-hexa-decanoyl-ACP hydro-lyase, EC 4.2.1.59
   15-methyl-3-hydroxy-hexa-decanoyl-ACP => 15-methyl-trans-hexa-dec-2-enoyl-ACP + H2O  (cytosol)

26. 15mtpalm2eACP[c][e]:nad[c]P+ oxidoreductase (A-specific), EC 1.3.1.10
   15-methyl-trans-hexa-dec-2-enoyl-ACP + H+ + NADPH => 15-methyl-hexa-decanoyl-ACP + NADP+  (cytosol)
   Genes: C501_RS0102460

27. 15-methyl-trans-hexa-dec-2-enoyl-ACPNAD+ oxidoreductase (A-specific), EC 1.3.1.9
   15-methyl-trans-hexa-dec-2-enoyl-ACP + H+ + NADH => 15-methyl-hexa-decanoyl-ACP + NAD+  (cytosol)
   Genes: C501_RS0102385

28. 13-methyl-trans-tetra-dec-2-enoyl-ACPNAD+ oxidoreductase (A-specific), EC 1.3.1.9
   13-methyl-trans-tetra-dec-2-enoyl-ACP + H+ + NADH => 13-methyl-tetra-decanoyl-ACP + NAD+  (cytosol)
   Genes: C501_RS0102385

29. 11-methyl-trans-dodec-2-enoyl-ACPNAD+ oxidoreductase (A-specific), EC 1.3.1.9
   11-methyl-trans-dodec-2-enoyl-ACP + H+ + NADH => 11-methyl-dodecanoyl-ACP + NAD+  (cytosol)
   Genes: C501_RS0102385

30. 9-methyl-trans-dec-2-enoyl-ACPNAD+ oxidoreductase (A-specific), EC 1.3.1.9
   9-methyl-trans-dec-2-enoyl-ACP + H+ + NADH => 9-methyl-decanoyl-ACP + NAD+  (cytosol)
   Genes: C501_RS0102385

31. 7-methyl-trans-oct-2-enoyl-ACPNAD+ oxidoreductase (A-specific), EC 1.3.1.9
   7-methyl-trans-oct-2-enoyl-ACP + H+ + NADH => 7-methyl-octanoyl-ACP + NAD+  (cytosol)
   Genes: C501_RS0102385

32. 5-methyl-trans-hex-2-enoyl-ACPNAD+ oxidoreductase (A-specific), EC 1.3.1.9
   5-methyl-trans-hex-2-enoyl-ACP + H+ + NADH => 5-methyl-hexanoyl-ACP + NAD+  (cytosol)
   Genes: C501_RS0102385

33. 4-methyl-3-oxo-hexanoyl-ACPmalonyl-[acyl-carrier-protein] C-acyltransferase (decarboxylating), EC 2.3.1.41
   2-methylbutanoyl-ACP,2-methylbutyryl-ACP + H+ + Malonyl-[acyl-carrier protein] => 4-methyl-3-oxo-hexanoyl-ACP + acyl carrier protein + CO2  (cytosol)
   Genes: C501_RS0101465 and C501_RS0101455

34. 4-methyl-3-oxo-hexanoyl-ACPNADP+ oxidoreductase, EC 1.1.1.100
   4-methyl-3-oxo-hexanoyl-ACP + H+ + NADPH <=> 4-methyl-3-hydroxy-hexanoyl-ACP + NADP+  (cytosol)
   Genes: C501_RS0100570 or C501_RS13155 or C501_RS13840 or C501_RS0102570 or C501_RS0102455

35. 4-methyl-3-hydroxy-hexanoyl-ACP hydro-lyase, EC 4.2.1.59
   4-methyl-3-hydroxy-hexanoyl-ACP => 4-methyl-trans-hex-2-enoyl-ACP + H2O  (cytosol)

36. 4mthex2eACP[c][e]:nad[c]P+ oxidoreductase (A-specific), EC 1.3.1.10
   4-methyl-trans-hex-2-enoyl-ACP + H+ + NADPH => 4-methyl-hexanoyl-ACP + NADP+  (cytosol)
   Genes: C501_RS0102460

37. 4-methyl-hexanoyl-ACPmalonyl-[acyl-carrier-protein] C-acyltransferase (decarboxylating), EC 2.3.1.41
   4-methyl-hexanoyl-ACP + H+ + Malonyl-[acyl-carrier protein] => 6-methyl-3-oxo-octanoyl-ACP + acyl carrier protein + CO2  (cytosol)
   Genes: C501_RS0101465 and C501_RS0101455

38. 6-methyl-3-oxo-octanoyl-ACPNADP+ oxidoreductase, EC 1.1.1.100
   6-methyl-3-oxo-octanoyl-ACP + H+ + NADPH <=> 6-methyl-3-hydroxy-octanoyl-ACP + NADP+  (cytosol)
   Genes: C501_RS0102570 or C501_RS0102455 or C501_RS0100570 or C501_RS13155 or C501_RS13840

39. 6-methyl-3-hydroxy-octanoyl-ACP hydro-lyase, EC 4.2.1.59
   6-methyl-3-hydroxy-octanoyl-ACP => 6-methyl-trans-oct-2-enoyl-ACP + H2O  (cytosol)

40. 6mtoct2eACP[c][e]:nad[c]P+ oxidoreductase (A-specific), EC 1.3.1.10
   6-methyl-trans-oct-2-enoyl-ACP + H+ + NADPH => 6-methyl-octanoyl-ACP + NADP+  (cytosol)
   Genes: C501_RS0102460

41. 6-methyl-octanoyl-ACPmalonyl-[acyl-carrier-protein] C-acyltransferase (decarboxylating), EC 2.3.1.41
   6-methyl-octanoyl-ACP + H+ + Malonyl-[acyl-carrier protein] => 8-methyl-3-oxo-decanoyl-ACP + acyl carrier protein + CO2  (cytosol)
   Genes: C501_RS0101465 and C501_RS0101455

42. 8-methyl-3-oxo-decanoyl-ACPNADP+ oxidoreductase, EC 1.1.1.100
   8-methyl-3-oxo-decanoyl-ACP + H+ + NADPH <=> 8-methyl-3-hydroxy-decanoyl-ACP + NADP+  (cytosol)
   Genes: C501_RS0100570 or C501_RS13840 or C501_RS13155 or C501_RS0102570 or C501_RS0102455

43. 8-methyl-3-hydroxy-decanoyl-ACP hydro-lyase, EC 4.2.1.59
   8-methyl-3-hydroxy-decanoyl-ACP => 8-methyl-trans-dec-2-enoyl-ACP + H2O  (cytosol)

44. 8mtdec2eACP[c][e]:nad[c]P+ oxidoreductase (A-specific), EC 1.3.1.10
   8-methyl-trans-dec-2-enoyl-ACP + H+ + NADPH => 8-methyl-decanoyl-ACP + NADP+  (cytosol)
   Genes: C501_RS0102460

45. 8-methyl-decanoyl-ACPmalonyl-[acyl-carrier-protein] C-acyltransferase (decarboxylating), EC 2.3.1.41
   8-methyl-decanoyl-ACP + H+ + Malonyl-[acyl-carrier protein] => 10-methyl-3-oxo-dodecanoyl-ACP + acyl carrier protein + CO2  (cytosol)
   Genes: C501_RS0101455 and C501_RS0101465

46. 10-methyl-3-oxo-dodecanoyl-ACPNADP+ oxidoreductase, EC 1.1.1.100
   10-methyl-3-oxo-dodecanoyl-ACP + H+ + NADPH <=> 10-methyl-3-hydroxy-dodecanoyl-ACP + NADP+  (cytosol)
   Genes: C501_RS0100570 or C501_RS13155 or C501_RS13840 or C501_RS0102455 or C501_RS0102570

47. 10-methyl-3-hydroxy-dodecanoyl-ACP hydro-lyase, EC 4.2.1.59
   10-methyl-3-hydroxy-dodecanoyl-ACP => 10-methyl-trans-dodec-2-enoyl-ACP + H2O  (cytosol)

48. 10mtddec2eACP[c][e]:nad[c]P+ oxidoreductase (A-specific), EC 1.3.1.10
   10-methyl-trans-dodec-2-enoyl-ACP + H+ + NADPH => 10-methyl-dodecanoyl-ACP + NADP+  (cytosol)
   Genes: C501_RS0102460

49. 10-methyl-dodecanoyl-ACPmalonyl-[acyl-carrier-protein] C-acyltransferase (decarboxylating), EC 2.3.1.41
   10-methyl-dodecanoyl-ACP + H+ + Malonyl-[acyl-carrier protein] => 12-methyl-3-oxo-tetra-decanoyl-ACP + acyl carrier protein + CO2  (cytosol)
   Genes: C501_RS0101465 and C501_RS0101455

50. 12-methyl-3-oxo-tetra-decanoyl-ACPNADP+ oxidoreductase, EC 1.1.1.100
   12-methyl-3-oxo-tetra-decanoyl-ACP + H+ + NADPH <=> 12-methyl-3-hydroxy-tetra-decanoyl-ACP + NADP+  (cytosol)
   Genes: C501_RS13840 or C501_RS13155 or C501_RS0100570 or C501_RS0102570 or C501_RS0102455

51. 12-methyl-3-hydroxy-tetra-decanoyl-ACP hydro-lyase, EC 4.2.1.59
   12-methyl-3-hydroxy-tetra-decanoyl-ACP => 12-methyl-trans-tetra-dec-2-enoyl-ACP + H2O  (cytosol)

52. 12mtmrs2eACP[c][e]:nad[c]P+ oxidoreductase (A-specific), EC 1.3.1.10
   12-methyl-trans-tetra-dec-2-enoyl-ACP + H+ + NADPH => 12-methyl-tetra-decanoyl-ACP + NADP+  (cytosol)
   Genes: C501_RS0102460

53. 12-methyl-tetra-decanoyl-ACPmalonyl-[acyl-carrier-protein] C-acyltransferase (decarboxylating), EC 2.3.1.41
   12-methyl-tetra-decanoyl-ACP + H+ + Malonyl-[acyl-carrier protein] => 14-methyl-3-oxo-hexa-decanoyl-ACP + acyl carrier protein + CO2  (cytosol)
   Genes: C501_RS0101465 and C501_RS0101455

54. 14-methyl-3-oxo-hexa-decanoyl-ACPNADP+ oxidoreductase, EC 1.1.1.100
   14-methyl-3-oxo-hexa-decanoyl-ACP + H+ + NADPH <=> 14-methyl-3-hydroxy-hexa-decanoyl-ACP + NADP+  (cytosol)
   Genes: C501_RS0102455 or C501_RS0102570 or C501_RS0100570 or C501_RS13155 or C501_RS13840

55. 14-methyl-3-hydroxy-hexa-decanoyl-ACP hydro-lyase, EC 4.2.1.59
   14-methyl-3-hydroxy-hexa-decanoyl-ACP => 14-methyl-trans-hexa-dec-2-enoyl-ACP + H2O  (cytosol)

56. 14mtpalm2eACP[c][e]:nad[c]P+ oxidoreductase (A-specific), EC 1.3.1.10
   14-methyl-trans-hexa-dec-2-enoyl-ACP + H+ + NADPH => 14-methyl-hexa-decanoyl-ACP + NADP+  (cytosol)
   Genes: C501_RS0102460

57. 14-methyl-trans-hexa-dec-2-enoyl-ACPNAD+ oxidoreductase (A-specific), EC 1.3.1.9
   14-methyl-trans-hexa-dec-2-enoyl-ACP + H+ + NADH => 14-methyl-hexa-decanoyl-ACP + NAD+  (cytosol)
   Genes: C501_RS0102385

58. 12-methyl-trans-tetra-dec-2-enoyl-ACPNAD+ oxidoreductase (A-specific), EC 1.3.1.9
   12-methyl-trans-tetra-dec-2-enoyl-ACP + H+ + NADH => 12-methyl-tetra-decanoyl-ACP + NAD+  (cytosol)
   Genes: C501_RS0102385

59. 10-methyl-trans-dodec-2-enoyl-ACPNAD+ oxidoreductase (A-specific), EC 1.3.1.9
   10-methyl-trans-dodec-2-enoyl-ACP + H+ + NADH => 10-methyl-dodecanoyl-ACP + NAD+  (cytosol)
   Genes: C501_RS0102385

60. 8-methyl-trans-dec-2-enoyl-ACPNAD+ oxidoreductase (A-specific), EC 1.3.1.9
   8-methyl-trans-dec-2-enoyl-ACP + H+ + NADH => 8-methyl-decanoyl-ACP + NAD+  (cytosol)
   Genes: C501_RS0102385

61. 6-methyl-trans-oct-2-enoyl-ACPNAD+ oxidoreductase (A-specific), EC 1.3.1.9
   6-methyl-trans-oct-2-enoyl-ACP + H+ + NADH => 6-methyl-octanoyl-ACP + NAD+  (cytosol)
   Genes: C501_RS0102385

62. 4-methyl-trans-hex-2-enoyl-ACPNAD+ oxidoreductase (A-specific), EC 1.3.1.9
   4-methyl-trans-hex-2-enoyl-ACP + H+ + NADH => 4-methyl-hexanoyl-ACP + NAD+  (cytosol)
   Genes: C501_RS0102385

63. enoyl-[acyl-carrier-protein] reductase (NADH) (n-C10:0), EC 1.3.1.9
   H+ + NADH + trans-Dec-2-enoyl-[acyl-carrier protein] => Decanoyl-ACP (n-C10:0ACP) + NAD+  (cytosol)
   Genes: C501_RS0102385

64. 3-oxoacyl-[acyl-carrier-protein] synthase (n-C12:0), EC 2.3.1.41
   Decanoyl-ACP (n-C10:0ACP) + H+ + Malonyl-[acyl-carrier protein] => 3-Oxododecanoyl-[acyl-carrier protein] + acyl carrier protein + CO2  (cytosol)
   Genes: C501_RS0101455 and C501_RS0101465

65. 3-oxoacyl-[acyl-carrier-protein] reductase (n-C12:0), EC 1.1.1.100
   3-Oxododecanoyl-[acyl-carrier protein] + H+ + NADPH <=> (R)-3-Hydroxydodecanoyl-[acyl-carrier protein] + NADP+  (cytosol)
   Genes: C501_RS0102455 or C501_RS0102570 or C501_RS13840 or C501_RS13155 or C501_RS0100570

66. enoyl-[acyl-carrier-protein] reductase (NADPH) (n-C10:0), EC 1.3.1.10
   H+ + NADPH + trans-Dec-2-enoyl-[acyl-carrier protein] => Decanoyl-ACP (n-C10:0ACP) + NADP+  (cytosol)
   Genes: C501_RS0102460

67. 10mtundec2eACP[c][e]:nad[c]P+ oxidoreductase (A-specific), EC 1.3.1.10
   10-methyl-trans-undec-2-enoyl-ACP + H+ + NADPH => 10-methyl-undecanoyl-ACP + NADP+  (cytosol)
   Genes: C501_RS0102460

68. 10-methyl-undecanoyl-ACPmalonyl-[acyl-carrier-protein] C-acyltransferase (decarboxylating), EC 2.3.1.41
   10-methyl-undecanoyl-ACP + H+ + Malonyl-[acyl-carrier protein] => 12-methyl-3-oxo-tridecanoyl-ACP + acyl carrier protein + CO2  (cytosol)
   Genes: C501_RS0101465 and C501_RS0101455

69. 12-methyl-3-oxo-tridecanoyl-ACPNADP+ oxidoreductase, EC 1.1.1.100
   12-methyl-3-oxo-tridecanoyl-ACP + H+ + NADPH <=> 12-methyl-3-hydroxy-tridecanoyl-ACP + NADP+  (cytosol)
   Genes: C501_RS13840 or C501_RS13155 or C501_RS0100570 or C501_RS0102570 or C501_RS0102455

70. 10-methyl-trans-undec-2-enoyl-ACPNAD+ oxidoreductase (A-specific), EC 1.3.1.9
   10-methyl-trans-undec-2-enoyl-ACP + H+ + NADH => 10-methyl-undecanoyl-ACP + NAD+  (cytosol)
   Genes: C501_RS0102385

71. enoyl-[acyl-carrier-protein] reductase (NADH) (n-C12:0), EC 1.3.1.9
   H+ + NADH + trans-Dodec-2-enoyl-[acyl-carrier protein] => Dodecanoyl-ACP (n-C12:0ACP) + NAD+  (cytosol)
   Genes: C501_RS0102385

72. 3-oxoacyl-[acyl-carrier-protein] synthase (n-C14:0), EC 2.3.1.41
   Dodecanoyl-ACP (n-C12:0ACP) + H+ + Malonyl-[acyl-carrier protein] => 3-Oxotetradecanoyl-[acyl-carrier protein] + acyl carrier protein + CO2  (cytosol)
   Genes: C501_RS0101455 and C501_RS0101465

73. 3-oxoacyl-[acyl-carrier-protein] reductase (n-C14:0), EC 1.1.1.100
   3-Oxotetradecanoyl-[acyl-carrier protein] + H+ + NADPH <=> (R)-3-Hydroxytetradecanoyl-[acyl-carrier protein] + NADP+  (cytosol)
   Genes: C501_RS0100570 or C501_RS13155 or C501_RS13840 or C501_RS0102455 or C501_RS0102570

74. enoyl-[acyl-carrier-protein] reductase (NADPH) (n-C12:0), EC 1.3.1.10
   H+ + NADPH + trans-Dodec-2-enoyl-[acyl-carrier protein] => Dodecanoyl-ACP (n-C12:0ACP) + NADP+  (cytosol)
   Genes: C501_RS0102460

75. 12mttritec2eACP[c][e]:nad[c]P+ oxidoreductase (A-specific), EC 1.3.1.10
   12-methyl-trans-tridec-2-enoyl-ACP + H+ + NADPH => 12-methyl-tridecanoyl-ACP + NADP+  (cytosol)
   Genes: C501_RS0102460

76. 12-methyl-tridecanoyl-ACPmalonyl-[acyl-carrier-protein] C-acyltransferase (decarboxylating), EC 2.3.1.41
   12-methyl-tridecanoyl-ACP + H+ + Malonyl-[acyl-carrier protein] => 14-methyl-3-oxo-pentadecanoyl-ACP + acyl carrier protein + CO2  (cytosol)
   Genes: C501_RS0101455 and C501_RS0101465

77. 14-methyl-3-oxo-pentadecanoyl-ACPNADP+ oxidoreductase, EC 1.1.1.100
   14-methyl-3-oxo-pentadecanoyl-ACP + H+ + NADPH <=> 14-methyl-3-hydroxy-pentadecanoyl-ACP + NADP+  (cytosol)
   Genes: C501_RS0102455 or C501_RS0102570 or C501_RS13840 or C501_RS13155 or C501_RS0100570

78. 12-methyl-trans-tridec-2-enoyl-ACPNAD+ oxidoreductase (A-specific), EC 1.3.1.9
   12-methyl-trans-tridec-2-enoyl-ACP + H+ + NADH => 12-methyl-tridecanoyl-ACP + NAD+  (cytosol)
   Genes: C501_RS0102385

79. enoyl-[acyl-carrier-protein] reductase (NADH) (n-C14:0), EC 1.3.1.9
   H+ + NADH + trans-Tetradec-2-enoyl-[acyl-carrier protein] => Myristoyl-ACP (n-C14:0ACP) + NAD+  (cytosol)
   Genes: C501_RS0102385

80. 3-oxoacyl-[acyl-carrier-protein] synthase (n-C16:0), EC 2.3.1.41
   H+ + Malonyl-[acyl-carrier protein] + Myristoyl-ACP (n-C14:0ACP) => 3-Oxohexadecanoyl-[acyl-carrier protein] + acyl carrier protein + CO2  (cytosol)
   Genes: C501_RS0101455 and C501_RS0101465

81. 3-oxoacyl-[acyl-carrier-protein] reductase (n-C16:0), EC 1.1.1.100
   3-Oxohexadecanoyl-[acyl-carrier protein] + H+ + NADPH <=> R-3-hydroxypalmitoyl-[acyl-carrier protein] + NADP+  (cytosol)
   Genes: C501_RS0100570 or C501_RS13155 or C501_RS13840 or C501_RS0102455 or C501_RS0102570

82. enoyl-[acyl-carrier-protein] reductase (NADPH) (n-C14:0), EC 1.3.1.10
   H+ + NADPH + trans-Tetradec-2-enoyl-[acyl-carrier protein] => Myristoyl-ACP (n-C14:0ACP) + NADP+  (cytosol)
   Genes: C501_RS0102460

83. 14mtpentdec2eACP[c][e]:nad[c]P+ oxidoreductase (A-specific), EC 1.3.1.10
   14-methyl-trans-pentadec-2-enoyl-ACP + H+ + NADPH => 14-methyl-pentadecanoyl-ACP + NADP+  (cytosol)
   Genes: C501_RS0102460

84. 14-methyl-trans-pentadec-2-enoyl-ACPNAD+ oxidoreductase (A-specific), EC 1.3.1.9
   14-methyl-trans-pentadec-2-enoyl-ACP + H+ + NADH => 14-methyl-pentadecanoyl-ACP + NAD+  (cytosol)
   Genes: C501_RS0102385

85. enoyl-[acyl-carrier-protein] reductase (NADH) (n-C16:0), EC 1.3.1.9
   H+ + NADH + trans-Hexadec-2-enoyl-[acyl-carrier protein] => NAD+ + Palmitoyl-ACP (n-C16:0ACP)  (cytosol)
   Genes: C501_RS0102385

86. 3-oxoacyl-[acyl-carrier-protein] synthase (n-C18:0), EC 2.3.1.41
   H+ + Malonyl-[acyl-carrier protein] + Palmitoyl-ACP (n-C16:0ACP) => 3-Oxooctadecanoyl-[acyl-carrier protein] + acyl carrier protein + CO2  (cytosol)
   Genes: C501_RS0101465 and C501_RS0101455

87. 3-oxoacyl-[acyl-carrier-protein] reductase (n-C18:0), EC 1.1.1.100
   3-Oxooctadecanoyl-[acyl-carrier protein] + H+ + NADPH <=> (R)-3-Hydroxyoctadecanoyl-[acyl-carrier protein] + NADP+  (cytosol)
   Genes: C501_RS0100570 or C501_RS13155 or C501_RS13840 or C501_RS0102455 or C501_RS0102570

88. enoyl-[acyl-carrier-protein] reductase (NADPH) (n-C16:0), EC 1.3.1.10
   H+ + NADPH + trans-Hexadec-2-enoyl-[acyl-carrier protein] => NADP+ + Palmitoyl-ACP (n-C16:0ACP)  (cytosol)
   Genes: C501_RS0102460

89. enoyl-[acyl-carrier-protein] reductase (NADH) (n-C18:0), EC 1.3.1.9
   H+ + NADH + trans-octadec-2-enoyl-[acyl-carrier protein] => NAD+ + Octadecanoyl-ACP (n-C18:0ACP)  (cytosol)
   Genes: C501_RS0102385

90. enoyl-[acyl-carrier-protein] reductase (NADPH) (n-C18:0), EC 1.3.1.10
   H+ + NADPH + trans-octadec-2-enoyl-[acyl-carrier protein] => NADP+ + Octadecanoyl-ACP (n-C18:0ACP)  (cytosol)
   Genes: C501_RS0102460

91. enoyl-[acyl-carrier-protein] reductase (NADH) (n-C4:0), EC 1.3.1.9
   But-2-enoyl-[acyl-carrier protein] + H+ + NADH => Butyryl-ACP (n-C4:0ACP) + NAD+  (cytosol)
   Genes: C501_RS0102385

92. 3-oxoacyl-[acyl-carrier-protein] synthase (n-C6:0), EC 2.3.1.41
   Butyryl-ACP (n-C4:0ACP) + H+ + Malonyl-[acyl-carrier protein] => 3-Oxohexanoyl-[acyl-carrier protein] + acyl carrier protein + CO2  (cytosol)
   Genes: C501_RS0101455 and C501_RS0101465

93. 3-oxoacyl-[acyl-carrier-protein] reductase (n-C6:0), EC 1.1.1.100
   3-Oxohexanoyl-[acyl-carrier protein] + H+ + NADPH <=> (R)-3-Hydroxyhexanoyl-[acyl-carrier protein] + NADP+  (cytosol)
   Genes: C501_RS0100570 or C501_RS13840 or C501_RS13155 or C501_RS0102570 or C501_RS0102455

94. enoyl-[acyl-carrier-protein] reductase (NADPH) (n-C4:0), EC 1.3.1.10
   But-2-enoyl-[acyl-carrier protein] + H+ + NADPH => Butyryl-ACP (n-C4:0ACP) + NADP+  (cytosol)
   Genes: C501_RS0102460

95. 4mtpent2eACP[c][e]:nad[c]P+ oxidoreductase (A-specific), EC 1.3.1.10
   4-methyl-trans-pent-2-enoyl-ACP + H+ + NADPH => 4-methyl-pentanoyl-ACP + NADP+  (cytosol)
   Genes: C501_RS0102460

96. 4-methyl-pentanoyl-ACPmalonyl-[acyl-carrier-protein] C-acyltransferase (decarboxylating), EC 2.3.1.41
   4-methyl-pentanoyl-ACP + H+ + Malonyl-[acyl-carrier protein] => 6-methyl-3-oxo-heptanoyl-ACP + acyl carrier protein + CO2  (cytosol)
   Genes: C501_RS0101465 and C501_RS0101455

97. 6-methyl-3-oxo-heptanoyl-ACPNADP+ oxidoreductase, EC 1.1.1.100
   6-methyl-3-oxo-heptanoyl-ACP + H+ + NADPH <=> 6-methyl-3-hydroxy-heptanoyl-ACP + NADP+  (cytosol)
   Genes: C501_RS0100570 or C501_RS13840 or C501_RS13155 or C501_RS0102455 or C501_RS0102570

98. 4-methyl-trans-pent-2-enoyl-ACPNAD+ oxidoreductase (A-specific), EC 1.3.1.9
   4-methyl-trans-pent-2-enoyl-ACP + H+ + NADH => 4-methyl-pentanoyl-ACP + NAD+  (cytosol)
   Genes: C501_RS0102385

99. enoyl-[acyl-carrier-protein] reductase (NADH) (n-C6:0), EC 1.3.1.9
   H+ + NADH + trans-Hex-2-enoyl-[acyl-carrier protein] => Hexanoyl-ACP (n-C6:0ACP) + NAD+  (cytosol)
   Genes: C501_RS0102385

100. 3-oxoacyl-[acyl-carrier-protein] synthase (n-C8:0), EC 2.3.1.41
   H+ + Hexanoyl-ACP (n-C6:0ACP) + Malonyl-[acyl-carrier protein] => 3-Oxooctanoyl-[acyl-carrier protein] + acyl carrier protein + CO2  (cytosol)
   Genes: C501_RS0101455 and C501_RS0101465

101. 3-oxoacyl-[acyl-carrier-protein] reductase (n-C8:0), EC 1.1.1.100
   3-Oxooctanoyl-[acyl-carrier protein] + H+ + NADPH <=> (R)-3-Hydroxyoctanoyl-[acyl-carrier protein] + NADP+  (cytosol)
   Genes: C501_RS13155 or C501_RS13840 or C501_RS0100570 or C501_RS0102570 or C501_RS0102455

102. enoyl-[acyl-carrier-protein] reductase (NADPH) (n-C6:0), EC 1.3.1.10
   H+ + NADPH + trans-Hex-2-enoyl-[acyl-carrier protein] => Hexanoyl-ACP (n-C6:0ACP) + NADP+  (cytosol)
   Genes: C501_RS0102460

103. 6mthept2eACP[c][e]:nad[c]P+ oxidoreductase (A-specific), EC 1.3.1.10
   6-methyl-trans-hept-2-enoyl-ACP + H+ + NADPH => 6-methyl-heptanoyl-ACP + NADP+  (cytosol)
   Genes: C501_RS0102460

104. 6-methyl-heptanoyl-ACPmalonyl-[acyl-carrier-protein] C-acyltransferase (decarboxylating), EC 2.3.1.41
   6-methyl-heptanoyl-ACP + H+ + Malonyl-[acyl-carrier protein] => 8-methyl-3-oxo-nonanoyl-ACP + acyl carrier protein + CO2  (cytosol)
   Genes: C501_RS0101465 and C501_RS0101455

105. 8-methyl-3-oxo-nonanoyl-ACPNADP+ oxidoreductase, EC 1.1.1.100
   8-methyl-3-oxo-nonanoyl-ACP + H+ + NADPH <=> 8-methyl-3-hydroxy-nonanoyl-ACP + NADP+  (cytosol)
   Genes: C501_RS0100570 or C501_RS13155 or C501_RS13840 or C501_RS0102570 or C501_RS0102455

106. 6-methyl-trans-hept-2-enoyl-ACPNAD+ oxidoreductase (A-specific), EC 1.3.1.9
   6-methyl-trans-hept-2-enoyl-ACP + H+ + NADH => 6-methyl-heptanoyl-ACP + NAD+  (cytosol)
   Genes: C501_RS0102385

107. enoyl-[acyl-carrier-protein] reductase (NADH) (n-C8:0), EC 1.3.1.9
   H+ + NADH + trans-Oct-2-enoyl-[acyl-carrier protein] => NAD+ + Octanoyl-ACP (n-C8:0ACP)  (cytosol)
   Genes: C501_RS0102385

108. 3-oxoacyl-[acyl-carrier-protein] synthase (n-C10:0), EC 2.3.1.41
   H+ + Malonyl-[acyl-carrier protein] + Octanoyl-ACP (n-C8:0ACP) => 3-Oxodecanoyl-[acyl-carrier protein] + acyl carrier protein + CO2  (cytosol)
   Genes: C501_RS0101455 and C501_RS0101465

109. 3-oxoacyl-[acyl-carrier-protein] reductase (n-C10:0), EC 1.1.1.100
   3-Oxodecanoyl-[acyl-carrier protein] + H+ + NADPH <=> (R)-3-Hydroxydecanoyl-[acyl-carrier protein] + NADP+  (cytosol)
   Genes: C501_RS0102570 or C501_RS0102455 or C501_RS13155 or C501_RS13840 or C501_RS0100570

110. enoyl-[acyl-carrier-protein] reductase (NADPH) (n-C8:0), EC 1.3.1.10
   H+ + NADPH + trans-Oct-2-enoyl-[acyl-carrier protein] => NADP+ + Octanoyl-ACP (n-C8:0ACP)  (cytosol)
   Genes: C501_RS0102460

111. 8mtnon2eACP[c][e]:nad[c]P+ oxidoreductase (A-specific), EC 1.3.1.10
   8-methyl-trans-non-2-enoyl-ACP + H+ + NADPH => 8-methyl-nonanoyl-ACP + NADP+  (cytosol)
   Genes: C501_RS0102460

112. 8-methyl-nonanoyl-ACPmalonyl-[acyl-carrier-protein] C-acyltransferase (decarboxylating), EC 2.3.1.41
   8-methyl-nonanoyl-ACP + H+ + Malonyl-[acyl-carrier protein] => 10-methyl-3-oxo-undecanoyl-ACP + acyl carrier protein + CO2  (cytosol)
   Genes: C501_RS0101465 and C501_RS0101455

113. 10-methyl-3-oxo-undecanoyl-ACPNADP+ oxidoreductase, EC 1.1.1.100
   10-methyl-3-oxo-undecanoyl-ACP + H+ + NADPH <=> 10-methyl-3-hydroxy-undecanoyl-ACP + NADP+  (cytosol)
   Genes: C501_RS0102455 or C501_RS0102570 or C501_RS13155 or C501_RS13840 or C501_RS0100570

114. 8-methyl-trans-non-2-enoyl-ACPNAD+ oxidoreductase (A-specific), EC 1.3.1.9
   8-methyl-trans-non-2-enoyl-ACP + H+ + NADH => 8-methyl-nonanoyl-ACP + NAD+  (cytosol)
   Genes: C501_RS0102385

115. 3-hydroxyacyl-CoA dehydratase (3-hydroxyisobutyryl-CoA), EC 4.2.1.17
   2-Methylprop-2-enoyl-CoA + H2O => (S)-3-Hydroxyisobutyryl-CoA  (cytosol)
   Genes: C501_RS0108105 or C501_RS0107815 or C501_RS0107725 or C501_RS0101105 or C501_RS0108145

116. 2-Methylprop-2-enoyl-CoA (2-Methylbut-2-enoyl-CoA), EC 4.2.1.17
   2-methylcrotonoyl-CoA(4-) + H2O <=> (2S,3S)-3-hydroxy-2-methylbutanoyl-CoA(4-)  (cytosol)
   Genes: C501_RS0108105 or C501_RS0107815 or C501_RS0107725 or C501_RS0108145 or C501_RS0101105

117. 3-hydroxyacyl-CoA dehydrogenase (2-Methylacetoacetyl-CoA), EC 1.1.1.35
   (2S,3S)-3-hydroxy-2-methylbutanoyl-CoA(4-) + NAD+ <=> 2-methylacetoacetyl-CoA(4-) + H+ + NADH  (cytosol)
   Genes: (C501_RS0102725 or C501_RS0108145 or C501_RS0107810) and unknown gene

118. Fatty-Acid- Coenzyme A Ligase (Tetradecanoate), EC 6.2.1.3
   ATP + CoA + tetradecanoate (n-C14:0) => AMP + Diphosphate + Tetradecanoyl-CoA (n-C14:0CoA)  (cytosol)
   Genes: C501_RS0105620

119. C160 Fatty Acid Activation, EC 6.2.1.3
   ATP + CoA + Hexadecanoate (n-C16:0) => AMP + Palmitoyl-CoA (n-C16:0CoA) + Diphosphate  (cytosol)
   Genes: C501_RS0105620

120. Fatty-Acid- Coenzyme A Ligase (Hexadecenoate)
   ATP + CoA + Hexadecenoate (n-C16:1) <=> AMP + Hexadecenoyl-CoA (n-C16:1CoA) + Diphosphate  (cytosol)
   Genes: C501_RS0105620

121. C180 Fatty Acid Activation, EC 6.2.1.3
   ATP + CoA + octadecanoate (n-C18:0) => AMP + Diphosphate + Stearoyl-CoA (n-C18:0CoA)  (cytosol)
   Genes: C501_RS0105620

122. C181 Fatty Acid Activation, EC 6.2.1.3
   ATP + CoA + octadecenoate (n-C18:1) => AMP + Octadecenoyl-CoA (n-C18:1CoA) + Diphosphate  (cytosol)
   Genes: C501_RS0105620

123. fatty-acid--CoA ligase (ANTEISO15), EC 6.2.1.3
   ATP + CoA + Fatty acid (Anteiso-C15:0) <=> fa4coa,Anteiso-C15:0 CoA Anteisopentadecanoyl-CoA + AMP + Diphosphate  (cytosol)
   Genes: C501_RS0105620

124. fatty-acid--CoA ligase (ANTEISO17), EC 6.2.1.3
   ATP + CoA + Fatty acid (Anteiso-C17:0) <=> fa12coa,Anteiso-C17:0 CoA Anteisoheptadecanoyl-CoA + AMP + Diphosphate  (cytosol)
   Genes: C501_RS0105620

125. fatty-acid--CoA ligase (ISO14), EC 6.2.1.3
   ATP + CoA + Fatty acid (Iso-C14:0) <=> AMP + fa1coa,Iso-C14:0 CoA Isotetradecanoyl-CoA + Diphosphate  (cytosol)
   Genes: C501_RS0105620

126. fatty-acid--CoA ligase (ISO15), EC 6.2.1.3
   ATP + CoA + Fatty acid (Iso-C15:0) <=> AMP + fa3coa,Iso-C15:0 CoA Isopentadecanoyl-CoA + Diphosphate  (cytosol)
   Genes: C501_RS0105620

127. fatty-acid--CoA ligase (ISO16), EC 6.2.1.3
   ATP + CoA + Fatty acid (iso-C16:0) <=> AMP + fa6coa,Iso-C16:0 CoA Isohexadecanoyl-CoA + Diphosphate  (cytosol)
   Genes: C501_RS0105620

128. fatty-acid--CoA ligase (ISO17), EC 6.2.1.3
   ATP + CoA + Fatty acid (Iso-C17:0) <=> AMP + fa11coa, Iso-C17:0 CoA Isoheptadecanoyl-CoA + Diphosphate  (cytosol)
   Genes: C501_RS0105620

129. 3-hydroxyacyl-CoA dehydrogenase (acetoacetyl-CoA), EC 1.1.1.35
   Acetoacetyl-CoA + H+ + NADH <=> (S)-3-hydroxybutanoyl-CoA(4-) + NAD+  (cytosol)
   Genes: unknown gene and (C501_RS0108145 or C501_RS0107810 or C501_RS0102725)

130. 3-hydroxyacyl-CoA dehydratase (3-hydroxybutanoyl-CoA), EC 4.2.1.17
   (S)-3-hydroxybutanoyl-CoA(4-) <=> crotonoyl-CoA(4-) + H2O  (cytosol)
   Genes: C501_RS0101105 or C501_RS0108145 or C501_RS0107725 or C501_RS0107815 or C501_RS0108105

131. 3-hydroxyacyl-CoA dehydrogenase (3-oxohexanoyl-CoA), EC 1.1.1.35
   3-Oxohexanoyl-CoA + H+ + NADH <=> (S)-3-Hydroxyhexanoyl-CoA + NAD+  (cytosol)
   Genes: unknown gene and (C501_RS0102725 or C501_RS0107810 or C501_RS0108145)

132. 3-hydroxyacyl-CoA dehydrogenase (3-oxooctanoyl-CoA), EC 1.1.1.35
   3-Oxooctanoyl-CoA + H+ + NADH <=> (S)-3-Hydroxyoctanoyl-CoA + NAD+  (cytosol)
   Genes: (C501_RS0107810 or C501_RS0108145 or C501_RS0102725) and unknown gene

133. 3-hydroxyacyl-CoA dehydratase (3-hydroxyoctanoyl-CoA), EC 4.2.1.17
   (S)-3-Hydroxyoctanoyl-CoA <=> H2O + trans-Oct-2-enoyl-CoA  (cytosol)
   Genes: C501_RS0108145 or C501_RS0101105 or C501_RS0107725 or C501_RS0107815 or C501_RS0108105

134. 3-hydroxyacyl-CoA dehydrogenase (3-oxodecanoyl-CoA), EC 1.1.1.35
   3-Oxodecanoyl-CoA + H+ + NADH <=> (S)-3-Hydroxydecanoyl-CoA + NAD+  (cytosol)
   Genes: unknown gene and (C501_RS0102725 or C501_RS0107810 or C501_RS0108145)

135. 3-hydroxyacyl-CoA dehydratase (3-hydroxydecanoyl-CoA), EC 4.2.1.17
   (S)-3-Hydroxydecanoyl-CoA <=> trans-Dec-2-enoyl-CoA + H2O  (cytosol)
   Genes: C501_RS0107725 or C501_RS0108145 or C501_RS0101105 or C501_RS0108105 or C501_RS0107815

136. 3-hydroxyacyl-CoA dehydrogenase (3-oxododecanoyl-CoA), EC 1.1.1.35
   3-Oxododecanoyl-CoA + H+ + NADH <=> (S)-3-Hydroxydodecanoyl-CoA + NAD+  (cytosol)
   Genes: (C501_RS0102725 or C501_RS0108145 or C501_RS0107810) and unknown gene

137. 3-hydroxyacyl-CoA dehydratase (3-hydroxydodecanoyl-CoA), EC 4.2.1.17
   (S)-3-Hydroxydodecanoyl-CoA <=> trans-Dodec-2-enoyl-CoA + H2O  (cytosol)
   Genes: C501_RS0107815 or C501_RS0108105 or C501_RS0101105 or C501_RS0108145 or C501_RS0107725

138. 3-hydroxyacyl-CoA dehydrogenase (3-oxotetradecanoyl-CoA), EC 1.1.1.35
   3-Oxotetradecanoyl-CoA + H+ + NADH <=> (S)-3-Hydroxytetradecanoyl-CoA + NAD+  (cytosol)
   Genes: unknown gene and (C501_RS0107810 or C501_RS0108145 or C501_RS0102725)

139. 3-hydroxyacyl-CoA dehydratase (3-hydroxytetradecanoyl-CoA), EC 4.2.1.17
   (S)-3-Hydroxytetradecanoyl-CoA <=> H2O + trans-Tetradec-2-enoyl-CoA  (cytosol)
   Genes: C501_RS0101105 or C501_RS0108145 or C501_RS0107725 or C501_RS0107815 or C501_RS0108105

140. 3-hydroxyacyl-CoA dehydrogenase (3-oxohexadecanoyl-CoA), EC 1.1.1.35
   3-oxopalmitoyl-CoA(4-) + H+ + NADH <=> (S)-3-Hydroxyhexadecanoyl-CoA + NAD+  (cytosol)
   Genes: (C501_RS0102725 or C501_RS0108145 or C501_RS0107810) and unknown gene

141. 3-hydroxyacyl-CoA dehydratase (3-hydroxyhexadecanoyl-CoA), EC 4.2.1.17
   (S)-3-Hydroxyhexadecanoyl-CoA <=> H2O + trans-Hexadec-2-enoyl-CoA  (cytosol)
   Genes: C501_RS0108145 or C501_RS0101105 or C501_RS0107725 or C501_RS0107815 or C501_RS0108105

142. 3-hydroxyadipyl-CoA dehydrogenase (NADH), EC 1.1.1.35
   (3S)-3-Hydroxyadipyl-CoA + NAD+ => H+ + NADH + 3-Oxoadipyl-CoA  (cytosol)
   Genes: (C501_RS0107810 or C501_RS0108145 or C501_RS0102725) and unknown gene

143. beta-ketoacyl-ACP synthase, EC 2.3.1.41
   Acetyl-ACP + H+ + Malonyl-[acyl-carrier protein] => acyl carrier protein + Acetoacetyl-ACP + CO2  (cytosol)
   Genes: C501_RS0101465 and C501_RS0101455

144. 3-oxoacyl-[acyl-carrier-protein] reductase (n-C4:0), EC 1.1.1.100
   Acetoacetyl-ACP + H+ + NADPH <=> (3R)-3-Hydroxyacyl-[acyl-carrier protein] + NADP+  (cytosol)
   Genes: C501_RS0100570 or C501_RS13155 or C501_RS13840 or C501_RS0102455 or C501_RS0102570

Subsystem: Fatty acid synthesis